Organism: Infirmifilum uzonense. Proteins placed by automatic annotation (unreviewed entries).

Sub-pathway: L-proline from L-glutamate 5-semialdehyde
Step 1 of 1: pyrroline-5-carboxylate reductase (EC 1.5.1.2). Genes: proC (MA03_01435, A0A0F7CLE9)
  L-proline + NADP(+) = (S)-1-pyrroline-5-carboxylate + NADPH + 2 H(+) [RHEA:14109]
  L-proline + NAD(+) = (S)-1-pyrroline-5-carboxylate + NADH + 2 H(+) [RHEA:14105]

Pathway: L-proline biosynthesis (amino-acid biosynthesis) in Infirmifilum uzonense.
